Photosynthesis > photorespiration > aminotransferase activities > glutamate-glyoxylate transaminase
Physcomitrium patens, MapMan bin assignment (MapMan store resource 542)

Identifier: 1.3.3.1
Parent bin: Photosynthesis > photorespiration > aminotransferase activities

Genes assigned to this bin (3):
- pp3c16_6730v3.1
- pp3c25_700v3.1
- pp3c5_10250v3.1
